# Naphthalene degradation - Paraburkholderia atlantica CCGE1002
KEGG pathway bge00626
Organism: Paraburkholderia atlantica CCGE1002 (Prokaryotes > Bacteria > Betaproteobacteria > Paraburkholderia)
The steps and any description are KEGG's general ones. This genome's genes are matched to them by orthology.
Class: Metabolism > Xenobiotics biodegradation and metabolism

Reactions:
* 1-Hydroxymethylnaphthalene => 1-Naphthaldehyde. 1-Hydroxymethylnaphthalene + NAD+ <=> 1-Naphthaldehyde + NADH + H+ (R06917, EC 1.1.1.1). Catalysed by alcohol dehydrogenase: BC1002_4111; S-(hydroxymethyl)glutathione dehydrogenase / alcohol dehydrogenase: BC1002_5918; alcohol dehydrogenase, propanol-preferring: BC1002_4131, BC1002_6141.
* (2-Naphthyl)methanol => 2-Naphthaldehyde. (2-Naphthyl)methanol + NAD+ <=> 2-Naphthaldehyde + NADH + H+ (R06927, EC 1.1.1.1). Catalysed by alcohol dehydrogenase: BC1002_4111; S-(hydroxymethyl)glutathione dehydrogenase / alcohol dehydrogenase: BC1002_5918; alcohol dehydrogenase, propanol-preferring: BC1002_4131, BC1002_6141.
